A KEGG organism pathway
Organism: Thermus brockianus (Prokaryotes > Bacteria > Deinococcota > Thermus)
The steps and any description are KEGG's general ones. This genome's genes are matched to them by orthology.

[Reactions]
  L-Alanine <=> D-Alanine (R00401, EC 5.1.1.1). Catalysed by alanine racemase: A0O31_01164.
  D-Alanine => D-Alanyl-D-alanine. ATP + 2 D-Alanine <=> ADP + Orthophosphate + D-Alanyl-D-alanine (R01150, EC 6.3.2.4). Catalysed by D-alanine-D-alanine ligase: ddl (A0O31_01565).
  D-Glutamine => D-Glutamate. D-Glutamine + H2O <=> D-Glutamate + Ammonia (R01579, EC 3.5.1.2). Catalysed by phosphoribosylformylglycinamidine synthase subunit PurQ / glutaminase: A0O31_00735.
  D-Glutamate => UDP-N-acetylmuramoyl-L-alanyl-D-glutamate. ATP + UDP-N-acetylmuramoyl-L-alanine + D-Glutamate <=> ADP + Orthophosphate + UDP-N-acetylmuramoyl-L-alanyl-D-glutamate (R02783, EC 6.3.2.9). Catalysed by UDP-N-acetylmuramoylalanine--D-glutamate ligase: A0O31_02099.
  N-Acetyl-D-glutamate <=> N-Acetyl-L-glutamate (R13097, EC 5.1.1.25). Catalysed by L-Ala-D/L-Glu epimerase / N-acetyl-D-glutamate racemase: A0O31_00771.
  L-Glutamate <=> D-Glutamate (R00260, EC 5.1.1.3). Catalysed by glutamate racemase: A0O31_01033.

The pathway described above: D-Amino acid metabolism - Thermus brockianus
KEGG pathway tbc00470
Class: Metabolism > Metabolism of other amino acids
